Organism: Eragrostis tef
Source: PlantRegMap (part 3 of 3)
Method: promoter scan with the factor's binding motif, no further support

Genes with the motif in their promoter, continued:
maker-scaffold6359-snap-gene-0.24, augustus_masked-scaffold1952-abinit-gene-0.2, maker-scaffold2788-snap-gene-0.45, augustus_masked-scaffold20-abinit-gene-1.10, maker-scaffold5094-augustus-gene-0.31, maker-scaffold2485-augustus-gene-0.38, maker-scaffold5165-augustus-gene-0.20, augustus_masked-scaffold5742-abinit-gene-1.1, maker-scaffold1082-augustus-gene-0.30, augustus_masked-scaffold1395-abinit-gene-0.1, augustus_masked-scaffold14755-abinit-gene-0.5, maker-scaffold2454-augustus-gene-0.19, maker-scaffold973-augustus-gene-3.36, snap_masked-scaffold5148-abinit-gene-0.10, maker-scaffold2290-snap-gene-1.25, maker-scaffold11304-snap-gene-0.11, maker-scaffold457-snap-gene-0.30, maker-scaffold1235-snap-gene-1.14, maker-scaffold5752-snap-gene-0.24, maker-scaffold4514-augustus-gene-0.15, maker-scaffold3575-snap-gene-0.35, maker-scaffold1654-snap-gene-0.36, maker-scaffold2229-augustus-gene-0.30, maker-scaffold3294-augustus-gene-0.31, maker-scaffold5528-snap-gene-0.16,
maker-scaffold8307-snap-gene-0.30, maker-scaffold5202-snap-gene-0.57, maker-scaffold9006-snap-gene-0.25, augustus_masked-scaffold917-abinit-gene-0.8, maker-scaffold1524-augustus-gene-0.31, maker-scaffold1261-snap-gene-0.33, maker-scaffold1794-snap-gene-0.37, maker-scaffold6533-snap-gene-0.52, maker-scaffold1599-snap-gene-0.28, maker-scaffold3285-augustus-gene-1.24, maker-scaffold610-augustus-gene-0.38, maker-scaffold17007-augustus-gene-0.28, maker-scaffold1962-snap-gene-1.9, maker-scaffold2930-augustus-gene-1.40, maker-scaffold5926-snap-gene-0.45, maker-scaffold2031-snap-gene-0.41, maker-scaffold3167-snap-gene-1.59, augustus_masked-scaffold2636-abinit-gene-2.7, maker-scaffold3624-snap-gene-0.49, snap_masked-scaffold2729-abinit-gene-0.19, maker-scaffold1535-snap-gene-1.56, maker-scaffold1540-snap-gene-0.33, maker-scaffold441-snap-gene-1.37, maker-scaffold2745-snap-gene-0.27, maker-scaffold13425-augustus-gene-0.10,
maker-scaffold30-snap-gene-0.34, snap_masked-scaffold548-abinit-gene-1.8, augustus_masked-C8523991-abinit-gene-0.0, snap_masked-scaffold90-abinit-gene-1.43, maker-scaffold2252-augustus-gene-0.51, maker-scaffold10424-snap-gene-0.24, maker-scaffold5550-snap-gene-1.43, maker-scaffold6517-snap-gene-0.37, maker-scaffold11832-snap-gene-0.24, maker-scaffold1420-augustus-gene-0.27, maker-scaffold4566-snap-gene-0.40, maker-scaffold3865-augustus-gene-0.26, maker-scaffold15-augustus-gene-0.35, maker-scaffold914-augustus-gene-1.40, maker-scaffold1940-augustus-gene-1.17, maker-scaffold11060-augustus-gene-0.31, maker-scaffold786-augustus-gene-2.19, maker-scaffold3250-augustus-gene-1.23, maker-scaffold2855-snap-gene-0.54, maker-scaffold8601-augustus-gene-0.37, maker-scaffold1199-snap-gene-0.13, snap_masked-scaffold99-abinit-gene-0.25, maker-scaffold6642-augustus-gene-0.35, maker-scaffold2557-augustus-gene-0.24, snap_masked-scaffold3521-abinit-gene-0.5,
maker-scaffold3210-augustus-gene-1.29, maker-scaffold7491-augustus-gene-0.12, maker-scaffold2933-snap-gene-0.36, maker-scaffold6160-augustus-gene-0.28, maker-scaffold1728-snap-gene-1.36, maker-scaffold1931-augustus-gene-1.35, maker-scaffold952-snap-gene-0.5, maker-scaffold10960-snap-gene-0.47, maker-scaffold1285-snap-gene-0.34, maker-scaffold4297-augustus-gene-0.32, maker-scaffold3892-snap-gene-0.6, augustus_masked-scaffold5619-abinit-gene-0.9, snap_masked-scaffold10560-abinit-gene-1.8, augustus_masked-scaffold5012-abinit-gene-0.0, maker-scaffold602-augustus-gene-0.37, snap_masked-scaffold7458-abinit-gene-0.11, maker-scaffold3060-augustus-gene-0.38, maker-scaffold2703-augustus-gene-1.46, maker-scaffold9388-snap-gene-0.27, maker-scaffold317-snap-gene-0.35, maker-scaffold3265-augustus-gene-1.20, maker-scaffold1429-augustus-gene-1.18, maker-scaffold553-snap-gene-2.45, snap_masked-scaffold4318-abinit-gene-1.20, maker-scaffold7328-snap-gene-0.20,
maker-scaffold6918-augustus-gene-2.17, augustus_masked-scaffold11118-abinit-gene-0.1, maker-scaffold5742-snap-gene-1.20, maker-scaffold4037-snap-gene-3.36, augustus_masked-scaffold5824-abinit-gene-0.7, maker-scaffold2400-augustus-gene-0.34, maker-scaffold2972-snap-gene-1.59, maker-scaffold2079-augustus-gene-0.32, snap_masked-scaffold1649-abinit-gene-0.6, maker-scaffold4671-augustus-gene-1.39, maker-scaffold1918-snap-gene-0.32, maker-scaffold16850-snap-gene-0.24, maker-scaffold3863-snap-gene-0.12, maker-scaffold9251-snap-gene-0.13, augustus_masked-scaffold6774-abinit-gene-1.0, maker-scaffold2730-snap-gene-0.41, maker-scaffold1580-snap-gene-1.46, snap_masked-scaffold8630-abinit-gene-0.8, maker-scaffold8360-snap-gene-0.36, snap_masked-scaffold4829-abinit-gene-0.39, maker-scaffold3646-augustus-gene-0.20, maker-scaffold1996-augustus-gene-0.27, maker-scaffold1629-snap-gene-1.62, augustus_masked-C8478255-abinit-gene-0.0, maker-scaffold2194-snap-gene-2.14,
snap_masked-scaffold1349-abinit-gene-1.6, maker-scaffold5601-augustus-gene-0.34, maker-scaffold2913-snap-gene-4.42, augustus_masked-scaffold3851-abinit-gene-1.7, snap_masked-scaffold3179-abinit-gene-0.15, maker-scaffold1934-augustus-gene-0.43, maker-scaffold5436-augustus-gene-0.31, maker-scaffold6306-augustus-gene-1.16, maker-scaffold9738-augustus-gene-0.26, maker-scaffold3701-augustus-gene-0.36, maker-scaffold1361-snap-gene-1.55, maker-scaffold2670-snap-gene-1.28, maker-scaffold2578-augustus-gene-0.32, maker-scaffold2071-augustus-gene-1.32, maker-scaffold52-augustus-gene-0.29, maker-scaffold5864-augustus-gene-0.18, maker-scaffold688-augustus-gene-0.23, maker-scaffold3560-augustus-gene-0.43, snap_masked-scaffold1054-abinit-gene-0.25, maker-scaffold4353-snap-gene-0.35, maker-scaffold3714-augustus-gene-1.27, snap_masked-scaffold3334-abinit-gene-2.18, maker-scaffold1063-augustus-gene-1.17, maker-scaffold3453-snap-gene-0.43, snap_masked-scaffold4295-abinit-gene-0.11,
maker-scaffold3091-snap-gene-2.42, maker-scaffold781-snap-gene-4.62, maker-scaffold3338-augustus-gene-0.25, maker-scaffold6473-augustus-gene-0.10, maker-scaffold2807-snap-gene-0.43, maker-scaffold1607-augustus-gene-0.36, maker-scaffold3813-snap-gene-1.16, maker-scaffold718-snap-gene-0.58, maker-scaffold482-snap-gene-0.43, maker-scaffold170-snap-gene-0.39, maker-scaffold2659-snap-gene-0.33, maker-scaffold826-augustus-gene-0.28, maker-scaffold2192-augustus-gene-1.33, maker-scaffold9493-augustus-gene-0.12, maker-scaffold12443-snap-gene-0.9, maker-scaffold209-augustus-gene-0.27, snap_masked-scaffold17032-abinit-gene-0.1, maker-scaffold4314-snap-gene-0.36, snap_masked-scaffold1502-abinit-gene-0.14, maker-scaffold10967-snap-gene-0.21, snap_masked-scaffold6238-abinit-gene-0.23, maker-scaffold1910-augustus-gene-0.25, augustus_masked-scaffold718-abinit-gene-1.1, maker-scaffold10264-snap-gene-0.25, augustus_masked-scaffold9283-abinit-gene-0.6,
maker-scaffold48-augustus-gene-2.35, maker-scaffold8614-snap-gene-0.27, snap_masked-scaffold372-abinit-gene-2.13, maker-scaffold1798-snap-gene-0.55, maker-scaffold6707-augustus-gene-0.23, maker-scaffold643-augustus-gene-0.33, snap_masked-scaffold725-abinit-gene-1.17, augustus_masked-scaffold2163-abinit-gene-1.0, maker-scaffold585-augustus-gene-1.53, maker-scaffold472-snap-gene-0.17, augustus_masked-scaffold4278-abinit-gene-0.1, maker-scaffold250-augustus-gene-0.23, snap_masked-scaffold9579-abinit-gene-1.7, maker-scaffold3010-augustus-gene-0.22, maker-scaffold6857-augustus-gene-0.28, snap_masked-scaffold22-abinit-gene-1.14, maker-scaffold1770-augustus-gene-1.34, snap_masked-scaffold383-abinit-gene-1.13, maker-scaffold1559-augustus-gene-0.20, maker-scaffold4380-augustus-gene-2.27, maker-scaffold4484-snap-gene-0.34, maker-scaffold782-augustus-gene-1.31, maker-scaffold137-snap-gene-0.37, maker-scaffold7262-snap-gene-0.18, snap_masked-scaffold8545-abinit-gene-0.26,
maker-scaffold1915-augustus-gene-1.42, maker-scaffold12595-snap-gene-0.31, maker-scaffold3626-snap-gene-0.48, maker-scaffold6436-snap-gene-0.23, maker-scaffold499-snap-gene-0.26, snap_masked-scaffold1098-abinit-gene-3.18, maker-scaffold3039-snap-gene-1.34, maker-scaffold2813-augustus-gene-0.23, augustus_masked-scaffold2749-abinit-gene-0.13, maker-scaffold6568-snap-gene-0.21, maker-scaffold2112-snap-gene-2.32, maker-scaffold3648-snap-gene-2.19, maker-scaffold10791-snap-gene-0.40, snap_masked-scaffold6039-abinit-gene-0.24, maker-scaffold955-snap-gene-0.38, maker-scaffold9327-snap-gene-0.19, maker-scaffold346-snap-gene-1.46, augustus_masked-scaffold2522-abinit-gene-0.1, maker-scaffold6556-augustus-gene-0.23, maker-scaffold6383-augustus-gene-1.41, snap_masked-scaffold10341-abinit-gene-0.9, maker-scaffold2985-augustus-gene-0.16, maker-scaffold5281-augustus-gene-0.12, maker-scaffold4982-snap-gene-0.55, maker-scaffold1384-augustus-gene-0.21,
maker-scaffold390-augustus-gene-1.31, maker-scaffold3908-augustus-gene-1.32, maker-scaffold15932-augustus-gene-0.2, maker-scaffold1794-snap-gene-0.36, maker-scaffold6642-augustus-gene-0.31, maker-scaffold11060-snap-gene-0.39, maker-scaffold10686-augustus-gene-0.14, maker-scaffold1145-snap-gene-1.42, maker-scaffold7292-snap-gene-0.34, maker-scaffold126-augustus-gene-0.27, maker-scaffold2788-augustus-gene-1.40, maker-scaffold608-augustus-gene-0.27, snap_masked-scaffold3553-abinit-gene-0.8, maker-scaffold165-snap-gene-1.50, snap_masked-scaffold6906-abinit-gene-0.5, augustus_masked-scaffold1219-abinit-gene-1.14, augustus_masked-scaffold526-abinit-gene-1.8, maker-scaffold4709-snap-gene-1.28, maker-scaffold806-snap-gene-1.46, maker-scaffold4693-snap-gene-0.15, snap_masked-scaffold5153-abinit-gene-0.31, maker-scaffold13803-augustus-gene-0.25, maker-scaffold3270-augustus-gene-0.40, maker-scaffold8988-augustus-gene-0.24, maker-scaffold2913-augustus-gene-4.34,
snap_masked-scaffold5913-abinit-gene-1.23, maker-scaffold4589-snap-gene-1.34, snap_masked-scaffold2368-abinit-gene-0.18, maker-scaffold2380-snap-gene-1.39, maker-scaffold2443-augustus-gene-3.51, maker-scaffold2697-augustus-gene-0.39, maker-scaffold6680-snap-gene-0.20, maker-scaffold655-snap-gene-0.30, maker-scaffold900-augustus-gene-0.23, snap_masked-scaffold6375-abinit-gene-0.5, maker-scaffold11585-augustus-gene-0.18, maker-scaffold3705-augustus-gene-1.43, maker-scaffold10996-augustus-gene-0.32, maker-scaffold9611-augustus-gene-0.25, maker-scaffold2678-snap-gene-0.40, maker-scaffold1156-augustus-gene-2.30, maker-scaffold115-augustus-gene-1.44, maker-scaffold2395-snap-gene-0.32, maker-scaffold1124-augustus-gene-0.10, snap_masked-scaffold12170-abinit-gene-0.11, maker-scaffold7349-augustus-gene-0.30, maker-scaffold4744-augustus-gene-0.19, maker-scaffold14816-snap-gene-0.24, maker-scaffold1505-augustus-gene-0.10, augustus_masked-scaffold2477-abinit-gene-1.8,
maker-scaffold4480-snap-gene-0.24, maker-scaffold10340-augustus-gene-0.14, maker-scaffold2063-snap-gene-1.36, snap_masked-scaffold2104-abinit-gene-0.14, maker-scaffold82-snap-gene-2.44, maker-scaffold1022-augustus-gene-1.37, maker-scaffold4270-snap-gene-0.32, maker-scaffold9047-snap-gene-0.13, maker-scaffold3430-augustus-gene-1.45, maker-scaffold1849-augustus-gene-1.44, maker-scaffold2730-augustus-gene-0.29, snap_masked-scaffold7477-abinit-gene-0.1, augustus_masked-scaffold1770-abinit-gene-2.0, maker-scaffold1614-snap-gene-2.25, maker-scaffold1569-augustus-gene-0.18, maker-scaffold4643-augustus-gene-0.11, snap_masked-scaffold4061-abinit-gene-0.3, maker-scaffold5002-augustus-gene-0.36, augustus_masked-scaffold8814-abinit-gene-0.5, maker-scaffold6549-augustus-gene-0.39, augustus_masked-scaffold624-abinit-gene-0.9, maker-scaffold1894-augustus-gene-0.36, maker-scaffold4570-snap-gene-0.35, maker-scaffold355-snap-gene-1.18, maker-scaffold1614-augustus-gene-2.20,
maker-scaffold6158-augustus-gene-0.41, snap_masked-scaffold4524-abinit-gene-0.14, maker-scaffold271-augustus-gene-1.34, maker-scaffold6042-augustus-gene-0.32, snap_masked-scaffold942-abinit-gene-2.16, maker-scaffold4113-snap-gene-1.44, maker-scaffold118-snap-gene-0.26, maker-scaffold3642-augustus-gene-0.19, augustus_masked-scaffold2525-abinit-gene-0.0, augustus_masked-scaffold419-abinit-gene-0.1, augustus_masked-scaffold8420-abinit-gene-0.3, maker-scaffold159-augustus-gene-2.24, maker-scaffold5440-snap-gene-0.32, maker-scaffold818-snap-gene-1.15, maker-scaffold1130-snap-gene-1.28, maker-scaffold6435-snap-gene-0.55, maker-scaffold3716-augustus-gene-1.28, snap_masked-scaffold5749-abinit-gene-1.11, snap_masked-scaffold4952-abinit-gene-0.27, maker-scaffold2991-augustus-gene-1.35, augustus_masked-scaffold9-abinit-gene-0.3, maker-scaffold3460-augustus-gene-2.39, maker-scaffold4453-snap-gene-0.46, maker-scaffold2471-augustus-gene-0.15, maker-scaffold725-snap-gene-1.32,
maker-scaffold5348-snap-gene-0.32, maker-scaffold6139-augustus-gene-1.27, maker-scaffold8624-snap-gene-0.19, maker-scaffold3250-snap-gene-1.30, snap_masked-scaffold2246-abinit-gene-1.17, maker-scaffold7909-augustus-gene-0.22, maker-scaffold1285-snap-gene-0.32, maker-scaffold4636-snap-gene-0.25, maker-scaffold1798-snap-gene-0.50, augustus_masked-C8454641-abinit-gene-0.1, maker-scaffold3373-snap-gene-1.10, augustus_masked-scaffold8679-abinit-gene-0.4, maker-scaffold6482-snap-gene-0.11, maker-scaffold2794-augustus-gene-0.31, maker-scaffold51-augustus-gene-3.48, maker-scaffold6660-snap-gene-0.33, snap_masked-scaffold4490-abinit-gene-0.37, maker-scaffold1892-snap-gene-2.14, maker-scaffold4127-augustus-gene-0.10, maker-scaffold3376-augustus-gene-0.15, maker-scaffold4406-augustus-gene-0.27, maker-scaffold3979-augustus-gene-1.14, maker-scaffold1007-snap-gene-1.57, maker-scaffold1984-snap-gene-1.27, maker-scaffold2341-snap-gene-0.38,
maker-scaffold6995-augustus-gene-0.9, maker-scaffold2476-augustus-gene-1.29, maker-scaffold8225-augustus-gene-0.40, augustus_masked-scaffold2252-abinit-gene-0.3, maker-scaffold4570-augustus-gene-0.31, maker-scaffold4636-snap-gene-0.26, maker-scaffold7587-snap-gene-1.31, maker-scaffold2071-augustus-gene-1.31, maker-scaffold22187-augustus-gene-0.5, maker-scaffold2913-augustus-gene-0.30, maker-scaffold1869-augustus-gene-0.18, maker-scaffold518-augustus-gene-0.20, augustus_masked-scaffold2433-abinit-gene-0.4, maker-scaffold664-snap-gene-1.41, maker-scaffold8964-augustus-gene-0.29, maker-scaffold3482-augustus-gene-0.29, maker-scaffold2659-snap-gene-0.34, maker-scaffold3809-augustus-gene-1.42, snap_masked-scaffold7112-abinit-gene-0.11, augustus_masked-scaffold4829-abinit-gene-0.16, maker-scaffold6556-augustus-gene-1.8, maker-scaffold6986-augustus-gene-0.39, maker-scaffold4249-snap-gene-1.36, maker-scaffold5492-augustus-gene-0.38, maker-scaffold9325-snap-gene-0.13,
maker-scaffold8112-augustus-gene-0.23, maker-scaffold1402-snap-gene-1.37, maker-scaffold5695-snap-gene-0.41, snap_masked-scaffold1996-abinit-gene-0.24, maker-scaffold2326-augustus-gene-1.44, maker-scaffold4986-snap-gene-0.25, maker-scaffold4621-augustus-gene-1.16, maker-scaffold510-snap-gene-0.20, maker-scaffold8123-augustus-gene-0.39, snap_masked-scaffold6916-abinit-gene-0.10, maker-scaffold1341-augustus-gene-1.40, snap_masked-scaffold4305-abinit-gene-0.28, maker-scaffold19718-snap-gene-0.7, maker-scaffold105-augustus-gene-1.46, maker-scaffold5342-snap-gene-1.37, maker-scaffold326-augustus-gene-0.43, maker-scaffold11367-snap-gene-0.51, maker-scaffold5344-snap-gene-0.14, maker-scaffold11196-snap-gene-0.19, maker-scaffold3042-augustus-gene-0.38, maker-scaffold2384-augustus-gene-0.21, maker-scaffold8031-augustus-gene-0.13, maker-scaffold4145-snap-gene-1.23, maker-C8339447-augustus-gene-0.2, snap_masked-scaffold194-abinit-gene-0.9,
maker-scaffold3223-augustus-gene-1.58, maker-scaffold2816-snap-gene-0.40, augustus_masked-scaffold8444-abinit-gene-0.11, maker-scaffold6671-snap-gene-0.35, maker-scaffold3790-snap-gene-0.34, maker-scaffold4955-augustus-gene-0.14, maker-scaffold8816-augustus-gene-0.32, maker-scaffold9167-snap-gene-0.25, snap_masked-scaffold280-abinit-gene-1.23, maker-scaffold7186-snap-gene-0.40, maker-scaffold5824-augustus-gene-0.19, snap_masked-scaffold2490-abinit-gene-0.26, snap_masked-scaffold1389-abinit-gene-0.13, maker-scaffold767-snap-gene-0.39, augustus_masked-scaffold1359-abinit-gene-0.2, snap_masked-scaffold3476-abinit-gene-0.22, maker-scaffold6429-snap-gene-0.32, maker-scaffold5601-snap-gene-0.38, augustus_masked-scaffold1039-abinit-gene-0.9, maker-scaffold461-snap-gene-1.36, maker-scaffold3494-augustus-gene-0.22, maker-scaffold3548-augustus-gene-0.41, maker-scaffold1723-augustus-gene-0.21, snap_masked-scaffold1479-abinit-gene-0.12, snap_masked-scaffold9738-abinit-gene-0.16,
augustus_masked-scaffold1866-abinit-gene-0.9, maker-scaffold2113-augustus-gene-0.31, snap_masked-scaffold1528-abinit-gene-0.19, maker-scaffold1617-snap-gene-1.6, maker-scaffold2557-snap-gene-0.28, augustus_masked-scaffold5388-abinit-gene-0.5, maker-scaffold7245-snap-gene-0.44, maker-scaffold1129-snap-gene-0.17, maker-scaffold6847-snap-gene-0.58, maker-scaffold4998-snap-gene-0.31, maker-scaffold3087-snap-gene-0.42, maker-scaffold1770-augustus-gene-1.35, maker-scaffold7114-snap-gene-0.31, maker-scaffold1671-augustus-gene-1.38, maker-scaffold2574-augustus-gene-0.10, maker-scaffold3174-snap-gene-0.45, maker-scaffold8032-snap-gene-1.29, snap_masked-scaffold3069-abinit-gene-0.10, maker-scaffold7667-snap-gene-0.12, maker-scaffold3914-augustus-gene-0.20, snap_masked-scaffold3511-abinit-gene-1.7, maker-scaffold6397-snap-gene-0.12, maker-scaffold1349-snap-gene-0.42, snap_masked-scaffold2684-abinit-gene-1.15, augustus_masked-scaffold4610-abinit-gene-0.7,
maker-scaffold15530-augustus-gene-0.9, snap_masked-scaffold1661-abinit-gene-0.4, maker-scaffold11-snap-gene-1.37, maker-scaffold6096-augustus-gene-0.32, maker-scaffold355-augustus-gene-1.15, maker-scaffold5841-augustus-gene-1.42, maker-scaffold4227-augustus-gene-0.25, maker-scaffold6802-augustus-gene-0.23, snap_masked-scaffold5513-abinit-gene-1.15, maker-scaffold2028-augustus-gene-1.33, maker-scaffold1628-snap-gene-0.23, maker-scaffold560-snap-gene-0.37, maker-scaffold170-augustus-gene-1.27, maker-scaffold18706-snap-gene-0.8, maker-scaffold3646-snap-gene-0.25, maker-scaffold387-snap-gene-0.45, maker-scaffold2099-augustus-gene-0.22, maker-scaffold8025-snap-gene-0.4, maker-scaffold194-snap-gene-0.38, maker-scaffold8372-augustus-gene-0.37, maker-scaffold520-augustus-gene-2.42, maker-scaffold667-snap-gene-0.28, maker-scaffold991-snap-gene-1.32, maker-scaffold4955-augustus-gene-0.12, maker-scaffold2909-augustus-gene-0.25,
maker-scaffold1980-snap-gene-0.41, maker-scaffold3014-snap-gene-0.31, maker-scaffold608-augustus-gene-0.28, maker-scaffold791-snap-gene-0.27, maker-scaffold196-snap-gene-0.40, maker-scaffold3575-augustus-gene-0.31, maker-scaffold1490-snap-gene-2.43, maker-scaffold2596-snap-gene-0.33, maker-scaffold6468-augustus-gene-0.41, maker-scaffold4288-augustus-gene-1.25, maker-scaffold9313-augustus-gene-0.23, maker-scaffold3598-augustus-gene-1.20, maker-scaffold6817-snap-gene-0.19, maker-scaffold11989-augustus-gene-0.28, maker-scaffold3001-snap-gene-0.25, maker-scaffold1271-augustus-gene-1.14, maker-scaffold9471-snap-gene-0.29, snap_masked-scaffold13892-abinit-gene-0.14, snap_masked-scaffold665-abinit-gene-0.18, maker-scaffold6245-augustus-gene-1.22, maker-scaffold3572-augustus-gene-0.37, maker-scaffold5456-snap-gene-1.7, maker-scaffold5795-snap-gene-0.40, augustus_masked-scaffold5380-abinit-gene-1.14, maker-scaffold4655-augustus-gene-1.29,
maker-scaffold8020-snap-gene-0.29, maker-scaffold12869-snap-gene-0.19, maker-scaffold3267-snap-gene-0.34, maker-scaffold445-augustus-gene-1.31, maker-scaffold404-snap-gene-6.42, maker-scaffold3646-snap-gene-0.26, maker-scaffold2085-augustus-gene-0.19, maker-scaffold2780-augustus-gene-0.34, maker-scaffold390-augustus-gene-2.54, maker-scaffold4911-snap-gene-0.32, maker-scaffold4919-snap-gene-0.50, maker-scaffold8420-augustus-gene-1.11, maker-scaffold2985-augustus-gene-0.19, augustus_masked-scaffold10291-abinit-gene-0.1, maker-scaffold2782-snap-gene-0.55, snap_masked-scaffold738-abinit-gene-2.19, maker-scaffold4335-augustus-gene-0.8, maker-scaffold371-augustus-gene-1.40, maker-scaffold2729-snap-gene-0.47, maker-scaffold1083-snap-gene-3.30, augustus_masked-scaffold624-abinit-gene-1.4, snap_masked-scaffold1145-abinit-gene-0.12, maker-scaffold609-snap-gene-0.30, maker-scaffold4585-snap-gene-1.50, snap_masked-scaffold3116-abinit-gene-0.22,
maker-scaffold389-augustus-gene-1.40, maker-scaffold3688-snap-gene-1.34, maker-scaffold1387-snap-gene-0.45, snap_masked-scaffold525-abinit-gene-3.27, augustus_masked-scaffold8545-abinit-gene-0.5, snap_masked-scaffold1359-abinit-gene-0.7, maker-scaffold3442-snap-gene-1.32, maker-scaffold2903-augustus-gene-1.21, maker-scaffold2972-snap-gene-0.25, maker-scaffold3843-snap-gene-0.21, maker-scaffold5298-augustus-gene-0.31, maker-scaffold4703-snap-gene-1.65, maker-scaffold2039-augustus-gene-0.3, maker-scaffold1756-snap-gene-0.56, maker-scaffold7009-augustus-gene-1.34, snap_masked-scaffold884-abinit-gene-0.17, augustus_masked-scaffold804-abinit-gene-0.4, maker-scaffold7875-augustus-gene-0.26, maker-scaffold5002-augustus-gene-2.12, maker-scaffold3571-snap-gene-0.28, maker-scaffold4174-augustus-gene-1.37, augustus_masked-scaffold2966-abinit-gene-0.8, maker-scaffold1596-augustus-gene-2.32, maker-scaffold1476-augustus-gene-0.38, maker-scaffold1003-augustus-gene-1.28,
maker-scaffold3790-augustus-gene-0.29, maker-scaffold3267-augustus-gene-0.27, augustus_masked-scaffold779-abinit-gene-0.8, augustus_masked-scaffold2046-abinit-gene-0.2, augustus_masked-scaffold1156-abinit-gene-2.11, maker-scaffold5892-snap-gene-0.25, maker-scaffold610-augustus-gene-3.42, snap_masked-scaffold9393-abinit-gene-0.17, maker-scaffold5850-snap-gene-0.12, maker-scaffold4888-augustus-gene-0.28, maker-scaffold12047-snap-gene-1.14, maker-scaffold779-snap-gene-0.32, maker-scaffold6042-snap-gene-0.53, maker-scaffold176-snap-gene-0.41, maker-scaffold10879-snap-gene-0.37, maker-scaffold226-augustus-gene-1.34, augustus_masked-scaffold362-abinit-gene-0.5, augustus_masked-scaffold5486-abinit-gene-2.0, maker-scaffold1039-snap-gene-0.58, maker-scaffold1300-augustus-gene-3.40, maker-scaffold5625-augustus-gene-0.35, maker-scaffold2737-snap-gene-2.17, maker-scaffold5524-augustus-gene-1.47, maker-scaffold9740-snap-gene-0.15, maker-scaffold560-augustus-gene-0.23,
maker-scaffold2271-snap-gene-0.7, maker-scaffold2428-augustus-gene-1.28, maker-scaffold5486-snap-gene-0.40, snap_masked-scaffold2788-abinit-gene-0.23, maker-scaffold5067-snap-gene-0.34, maker-scaffold770-augustus-gene-0.43, maker-scaffold8157-augustus-gene-0.20, maker-scaffold8186-augustus-gene-0.42, maker-scaffold7349-augustus-gene-0.29, maker-scaffold472-augustus-gene-0.12, maker-scaffold6441-snap-gene-0.27, maker-scaffold1906-snap-gene-4.27, maker-scaffold4404-augustus-gene-0.24, snap_masked-scaffold8630-abinit-gene-0.13, maker-scaffold2112-snap-gene-0.35, maker-scaffold8014-snap-gene-0.6, maker-scaffold1568-augustus-gene-0.25, maker-scaffold1942-augustus-gene-2.25, maker-scaffold1035-augustus-gene-0.14, snap_masked-scaffold9780-abinit-gene-0.12, maker-scaffold4647-snap-gene-1.51, augustus_masked-scaffold10585-abinit-gene-0.6, maker-scaffold883-snap-gene-2.52, maker-scaffold4608-augustus-gene-0.34, maker-scaffold5029-augustus-gene-0.23,
maker-scaffold14396-augustus-gene-0.21, maker-scaffold11487-augustus-gene-0.9, maker-scaffold5889-snap-gene-1.13, maker-scaffold3091-snap-gene-2.45, maker-scaffold233-augustus-gene-0.26, snap_masked-scaffold738-abinit-gene-3.21, maker-scaffold2824-snap-gene-0.17, snap_masked-scaffold3774-abinit-gene-2.11, maker-scaffold87-snap-gene-0.36, augustus_masked-scaffold386-abinit-gene-0.2, maker-scaffold4414-augustus-gene-0.35, maker-scaffold3625-snap-gene-0.19, snap_masked-scaffold781-abinit-gene-3.30, maker-scaffold7145-snap-gene-0.50, maker-scaffold2936-augustus-gene-2.27, maker-scaffold5245-augustus-gene-0.25, maker-scaffold4983-snap-gene-0.39, maker-scaffold5550-snap-gene-1.47, maker-scaffold3358-augustus-gene-0.35, maker-scaffold3633-augustus-gene-0.11, maker-scaffold10392-augustus-gene-0.19, maker-scaffold5824-snap-gene-0.24, maker-scaffold7156-augustus-gene-0.37

Regulon: augustus_masked-scaffold4556-abinit-gene-0.4 targets
